Protein translocation > peroxisome > importomer translocation system > receptor polyubiquitination system
Elaeis guineensis, MapMan bin assignment (PLAZA 5.0)

Identifier: 23.4.1.4
Parent bin: Protein translocation > peroxisome > importomer translocation system
Child terms with annotated genes: Protein translocation > peroxisome > importomer translocation system > receptor polyubiquitination system > component Pex2 (1); Protein translocation > peroxisome > importomer translocation system > receptor polyubiquitination system > component Pex10 (2)

Protein translocation > peroxisome > importomer translocation system > receptor polyubiquitination system > component Pex2 (1):
- p5.00_sc00050_p0146

Protein translocation > peroxisome > importomer translocation system > receptor polyubiquitination system > component Pex10 (2):
p5.00_sc00025_p0085, p5.00_sc00133_p0030
